L-methionine biosynthesis via salvage pathway in Streptococcus pneumoniae R6

Class: Amino-acid biosynthesis. Proteins placed by automatic annotation (unreviewed entries).

Sub-pathway: S-methyl-5-thio-alpha-D-ribose 1-phosphate from S-methyl-5'-thioadenosine (hydrolase route)
Step 1 of 2: adenosylhomocysteine nucleosidase (EC 3.2.2.9). Genes: pfs (spr0894, Q8DQ16)
  5'-deoxyadenosine + H2O = 5-deoxy-D-ribose + adenine [RHEA:29859]
